Organism: Oryza alta
Source: MapMan bin assignment (PLAZA 5.0)

Genes assigned to this bin (6):
GWHGAZTO081183, GWHGAZTO093035, GWHGAZTO074129, GWHGAZTO023963, GWHGAZTO032821, GWHGAZTO081858

MapMan bin: Protein biosynthesis > ribosome biogenesis > large ribosomal subunit (LSU) > LSU proteome > component RPL18
Identifier: 17.1.2.1.18
Parent bin: Protein biosynthesis > ribosome biogenesis > large ribosomal subunit (LSU) > LSU proteome
